Organism: Rothia kristinae. Proteins placed by automatic annotation (unreviewed entries).

Sub-pathway: (R,R)-butane-2,3-diol from pyruvate
Step 2 of 3: acetolactate decarboxylase (EC 4.1.1.5). Genes: AN277_0209805 (A0A199NQ66)
  (2S)-2-acetolactate + H(+) = (R)-acetoin + CO2 [RHEA:21580]

Pathway: (R,R)-butane-2,3-diol biosynthesis (polyol metabolism) in Rothia kristinae.
